D-glycero-D-manno-heptose 7-phosphate biosynthesis in Neisseria animaloris

Class: Carbohydrate biosynthesis. Proteins placed by automatic annotation (unreviewed entries).

Sub-pathway: D-glycero-alpha-D-manno-heptose 7-phosphate and D-glycero-beta-D-manno-heptose 7-phosphate from sedoheptulose 7-phosphate
Step 1 of 1: D-sedoheptulose-7-phosphate isomerase (EC 5.3.1.28). Genes: gmhA (NCTC12227_01476, A0A448UCW0)
  2 D-sedoheptulose 7-phosphate = D-glycero-alpha-D-manno-heptose 7-phosphate + D-glycero-beta-D-manno-heptose 7-phosphate [RHEA:27489]
